Organism: Finegoldia magna ATCC 29328, genome GCF_000010185.1 (Tissierellia); 7 of 9 orthologous groups of one pathway present.

- FolE, GTP cyclohydrolase I (COG0302; EC 3.5.4.16): FMG_RS04725 (WP_002839074.1, 184 aa)
  GTP + H2O = 7,8-dihydroneopterin 3'-triphosphate + formate + H(+)
- NIF3, GTP cyclohydrolase II (COG0327; EC 3.5.4.16): FMG_RS04415 (WP_012290647.1, 259 aa)
  GTP + H2O = 7,8-dihydroneopterin 3'-triphosphate + formate + H(+)
- FolB, Dihydroneopterin aldolase (COG1539; EC 4.1.2.25): FMG_RS04710 (WP_012290685.1, 272 aa)
  7,8-dihydroneopterin = 6-hydroxymethyl-7,8-dihydropterin + glycolaldehyde
- FolK, 7,8-dihydro-6-hydroxymethylpterin-pyrophosphokinase (COG0801; EC 2.7.6.3): FMG_RS04710 (WP_012290685.1, 272 aa)
  6-hydroxymethyl-7,8-dihydropterin + ATP = (7,8-dihydropterin-6-yl)methyl diphosphate + AMP + H(+)
- FolP, Dihydropteroate synthase (COG0294; EC 2.5.1.15): FMG_RS04715 (WP_012290686.1, 271 aa)
  (7,8-dihydropterin-6-yl)methyl diphosphate + 4-aminobenzoate = 7,8-dihydropteroate + diphosphate
- FolC, Folylpolyglutamate synthase/Dihydrofolate synthase (COG0285; EC 6.3.2.12;EC 6.3.2.17): FMG_RS05735 (WP_012290819.1, 415 aa)
  7,8-dihydropteroate + L-glutamate + ATP = 7,8-dihydrofolate + ADP + phosphate + H(+); (6S)-5,6,7,8-tetrahydrofolyl-(gamma-L-Glu)(n) + L-glutamate + ATP = (6S)-5,6,7,8-tetrahydrofolyl-(gamma-L-Glu)(n+1) + ADP + phosphate + H(+)
- FolA, Dihydrofolate reductase (COG0262; EC 1.5.1.3): FMG_RS01450 (WP_035111287.1, 162 aa)
  (6S)-5,6,7,8-tetrahydrofolate + NADP(+) = 7,8-dihydrofolate + NADPH + H(+)
Not found in this genome: FolE2 (COG1469), PhoA (COG1785)

Pathway or system: Folate biosynthesis.
